Organism: Brassica oleracea
Source: MapMan bin assignment (PLAZA 5.0)

NAD-dependent succinic semialdehyde dehydrogenase (1):
BolC6t40351H

MapMan bin: Amino acid metabolism > degradation > gamma-aminobutyrate (GABA) > succinate formation
Identifier: 4.2.2.2
Parent bin: Amino acid metabolism > degradation > gamma-aminobutyrate (GABA)
Child terms with annotated genes: Amino acid metabolism > degradation > gamma-aminobutyrate (GABA) > succinate formation > NAD-dependent succinic semialdehyde dehydrogenase (1)
